Succinyl-CoA degradation in Alternaria burnsii

Class: Ketone metabolism. Proteins placed by automatic annotation (unreviewed entries).

Sub-pathway: acetoacetyl-CoA from succinyl-CoA
Step 1 of 1: 3-oxoacid CoA-transferase (EC 2.8.3.5). Genes: GT037_006114 (A0A8H7B2Y0), GT037_010393 (A0A8H7EAQ3), GT037_008494 (A0A8H7ECN8)
  a 3-oxo acid + succinyl-CoA = a 3-oxoacyl-CoA + succinate [RHEA:24564]
